Aminoacyl-tRNA biosynthesis - Pseudoduganella lutea
KEGG pathway plue00970
Organism: Pseudoduganella lutea (Prokaryotes > Bacteria > Betaproteobacteria > Pseudoduganella)
Derived from the reference map by orthology, which does not show that the pathway is active here.
Only part of this genome's gene assignments is listed here.
Class: Genetic Information Processing > Translation

Reactions
L-Alanine => L-Alanyl-tRNA. ATP + L-Alanine + tRNA(Ala) <=> AMP + Diphosphate + L-Alanyl-tRNA (R03038, EC 6.1.1.7). Catalysed by alanyl-tRNA synthetase: alaS (EWM63_06565).
L-Asparaginyl-tRNA(Asn) => L-Aspartyl-tRNA(Asn). L-Asparaginyl-tRNA(Asn) + L-Glutamate + Orthophosphate + ADP <=> L-Aspartyl-tRNA(Asn) + L-Glutamine + ATP + H2O (R04212, EC 6.3.5.6). Catalysed by aspartyl-tRNA(Asn)/glutamyl-tRNA(Gln) amidotransferase subunit A: gatA (EWM63_09020); aspartyl-tRNA(Asn)/glutamyl-tRNA(Gln) amidotransferase subunit B: gatB (EWM63_09025); aspartyl-tRNA(Asn)/glutamyl-tRNA(Gln) amidotransferase subunit C: gatC (EWM63_09015).
Glutaminyl-tRNA => L-Glutamyl-tRNA(Gln). Glutaminyl-tRNA + L-Glutamate + Orthophosphate + ADP <=> L-Glutamyl-tRNA(Gln) + L-Glutamine + ATP + H2O (R03905, EC 6.3.5.7). Catalysed by aspartyl-tRNA(Asn)/glutamyl-tRNA(Gln) amidotransferase subunit A: gatA; aspartyl-tRNA(Asn)/glutamyl-tRNA(Gln) amidotransferase subunit B: gatB; aspartyl-tRNA(Asn)/glutamyl-tRNA(Gln) amidotransferase subunit C: gatC.
Glycine => Glycyl-tRNA(Gly). ATP + Glycine + tRNA(Gly) <=> AMP + Diphosphate + Glycyl-tRNA(Gly) (R03654, EC 6.1.1.14). Catalysed by glycyl-tRNA synthetase alpha chain: glyQ (EWM63_17140).
L-Lysine => L-Lysyl-tRNA. ATP + L-Lysine + tRNA(Lys) <=> AMP + Diphosphate + L-Lysyl-tRNA (R03658, EC 6.1.1.6). Catalysed by lysyl-tRNA synthetase, class II: lysS (EWM63_29680).
L-Threonine => L-Threonyl-tRNA(Thr). ATP + L-Threonine + tRNA(Thr) <=> AMP + Diphosphate + L-Threonyl-tRNA(Thr) (R03663, EC 6.1.1.3). Catalysed by threonyl-tRNA synthetase: thrS (EWM63_24095).
L-Tryptophan => L-Tryptophanyl-tRNA(Trp). ATP + L-Tryptophan + tRNA(Trp) <=> AMP + Diphosphate + L-Tryptophanyl-tRNA(Trp) (R03664, EC 6.1.1.2). Catalysed by tryptophanyl-tRNA synthetase: trpS (EWM63_31395).
L-Aspartate => L-Aspartyl-tRNA(Asp). tRNA(Asp) + L-Aspartate + ATP <=> L-Aspartyl-tRNA(Asp) + Diphosphate + AMP (R05577, EC 6.1.1.12). Catalysed by aspartyl-tRNA synthetase: aspS (EWM63_10330), aspS (EWM63_25925).
L-Seryl-tRNA(Sec) => L-Selenocysteinyl-tRNA(Sec). L-Seryl-tRNA(Sec) + Selenophosphoric acid <=> L-Selenocysteinyl-tRNA(Sec) + Orthophosphate (R08219, EC 2.9.1.1). Catalysed by L-seryl-tRNA(Ser) seleniumtransferase: EWM63_31075.

Other genes on the map
EWM63_09325: tRNA-Ile [K14227]
EWM63_11280: tRNA-Trp [K14235]
